Arginine biosynthesis in Baekduia soli BR7-21

Genome GCF_007970665.1 (Actinomycetota); 11 of 12 orthologous groups present.

- ArgA, N-acetylglutamate synthase (COG1246; EC 2.3.1.1): FSW04_RS25655 (WP_187369254.1, 337 aa)
  L-glutamate + acetyl-CoA = N-acetyl-L-glutamate + CoA + H(+)
- ArgJ, Glutamate N-acetyltransferase (ornithine transacetylase) (COG1364; EC 2.3.1.1;EC 2.3.1.35): FSW04_RS15440 (WP_146920802.1, 419 aa)
  L-glutamate + acetyl-CoA = N-acetyl-L-glutamate + CoA + H(+); N(2)-acetyl-L-ornithine + L-glutamate = N-acetyl-L-glutamate + L-ornithine
- ArgB, N-acetylglutamate kinase (COG0548; EC 2.7.2.8): FSW04_RS15445 (WP_228430492.1, 282 aa)
  N-acetyl-L-glutamate + ATP = N-acetyl-L-glutamyl 5-phosphate + ADP
- ArgC, N-acetyl-gamma-glutamylphosphate reductase (COG0002; EC 1.2.1.38): FSW04_RS15435 (WP_146920800.1, 335 aa)
  N-acetyl-L-glutamate 5-semialdehyde + phosphate + NADP(+) = N-acetyl-L-glutamyl 5-phosphate + NADPH + H(+)
- ArgD, Acetylornithine aminotransferase (COG4992; EC 2.6.1.11;EC 2.6.1.17): FSW04_RS03505 (WP_146916306.1, 469 aa), FSW04_RS15450 (WP_146920804.1, 392 aa), FSW04_RS19505 (WP_146921907.1, 382 aa), FSW04_RS19510 (WP_146921908.1, 94 aa)
  N(2)-acetyl-L-ornithine + 2-oxoglutarate = N-acetyl-L-glutamate 5-semialdehyde + L-glutamate; N-succinyl-(2S,6S)-2,6-diaminopimelate + 2-oxoglutarate = (S)-2-succinylamino-6-oxoheptanedioate + L-glutamate
- ArgE, Acetylornithine deacetylase (COG0624; EC 3.5.1.16): FSW04_RS03185 (WP_146916175.1, 426 aa), FSW04_RS06905 (WP_228430966.1, 424 aa), FSW04_RS07560 (WP_146917914.1, 443 aa), FSW04_RS08215 (WP_228431011.1, 290 aa), FSW04_RS08605 (WP_146918306.1, 383 aa), FSW04_RS09220 (WP_146918529.1, 380 aa), FSW04_RS09435 (WP_146918607.1, 418 aa), FSW04_RS16280 (WP_146921113.1, 352 aa), FSW04_RS17415 (WP_146921542.1, 410 aa), FSW04_RS18985 (WP_146921809.1, 410 aa), FSW04_RS26925 (WP_228431009.1, 139 aa)
  N(2)-acetyl-L-ornithine + H2O = L-ornithine + acetate
- CarA, Carbamoylphosphate synthase small subunit (COG0505; EC 6.3.5.5): FSW04_RS15935 (WP_146920991.1, 379 aa)
  hydrogencarbonate + L-glutamine + 2 ATP + H2O = carbamoyl phosphate + L-glutamate + 2 ADP + phosphate + 2 H(+)
- CarB, Carbamoylphosphate synthase large subunit (COG0458; EC 6.3.5.5): FSW04_RS04370 (WP_187369240.1, 325 aa), FSW04_RS15940 (WP_228430499.1, 992 aa)
  hydrogencarbonate + L-glutamine + 2 ATP + H2O = carbamoyl phosphate + L-glutamate + 2 ADP + phosphate + 2 H(+)
- ArgF, Ornithine carbamoyltransferase (COG0078; EC 2.1.3.3): FSW04_RS26770 (WP_267128313.1, 122 aa)
  carbamoyl phosphate + L-ornithine = L-citrulline + phosphate + H(+)
- ArgG, Argininosuccinate synthase (COG0137; EC 6.3.4.5): FSW04_RS15455 (WP_146920806.1, 425 aa)
  L-citrulline + L-aspartate + ATP = 2-(N(omega)-L-arginino)succinate + AMP + diphosphate + H(+)
- ArgH, Argininosuccinate lyase (COG0165; EC 4.3.2.1): FSW04_RS17370 (WP_228430532.1, 507 aa)
  2-(N(omega)-L-arginino)succinate = fumarate + L-arginine
Not found in this genome: ArgD (COG0160)
